# Glyoxylate and dicarboxylate metabolism - Pseudoalteromonas aliena
KEGG pathway paln00630
Organism: Pseudoalteromonas aliena (Prokaryotes > Bacteria > other Gammaproteobacteria > Pseudoalteromonas)
Projected from a reference pathway through KEGG orthologs, so not all of it need apply to this organism.
Only part of this genome's gene assignments is listed here.
Class: Metabolism > Carbohydrate metabolism

[Glyoxylate cycle (module M00012, complete in this genome)]
Step 1: Acetyl-CoA + Oxaloacetate <=> Citrate. Citrate + CoA <=> Acetyl-CoA + H2O + Oxaloacetate (R00351, EC 2.3.3.1, 2.3.3.5). Catalysed by citrate synthase: B0W48_17455; 2-methylcitrate synthase: B0W48_18500.
Step 2: Citrate <=> cis-Aconitate. Citrate <=> cis-Aconitate + H2O (R01325, EC 4.2.1.3). Catalysed by aconitate hydratase: B0W48_09280; aconitate hydratase 2 / 2-methylisocitrate dehydratase: B0W48_09445.
Step 3: cis-Aconitate <=> Isocitrate. Isocitrate <=> cis-Aconitate + H2O (R01900, EC 4.2.1.3). Catalysed by aconitate hydratase: B0W48_09280; aconitate hydratase 2 / 2-methylisocitrate dehydratase: B0W48_09445.
Step 4: Isocitrate => Glyoxylate. Isocitrate <=> Succinate + Glyoxylate (R00479, EC 4.1.3.1). Catalysed by isocitrate/methylisocitrate lyase: B0W48_02030.
Step 5: Acetyl-CoA + Glyoxylate <=> (S)-Malate. (S)-Malate + CoA <=> Acetyl-CoA + H2O + Glyoxylate (R00472, EC 2.3.3.9). Catalysed by malate synthase: B0W48_02025.
Step 6: (S)-Malate <=> Oxaloacetate. (S)-Malate + NAD+ <=> Oxaloacetate + NADH + H+ (R00342, EC 1.1.1.37). Catalysed by malate dehydrogenase: B0W48_10625.

[Further reactions]
- Acetyl-CoA => Acetoacetyl-CoA. 2 Acetyl-CoA <=> CoA + Acetoacetyl-CoA (R00238, EC 2.3.1.9). Catalysed by acetyl-CoA C-acetyltransferase: B0W48_16455, B0W48_16835.
- 2-Phosphoglycolate => Glycolate. 2-Phosphoglycolate + H2O <=> Glycolate + Orthophosphate (R01334, EC 3.1.3.18). Catalysed by phosphoglycolate phosphatase: B0W48_06400, B0W48_18720.
- Hydrogen peroxide => Oxygen. 2 Hydrogen peroxide <=> Oxygen + 2 H2O (R00009, EC 1.11.1.6). Catalysed by catalase: B0W48_02980.
- Glycine => L-Serine. 5,10-Methylenetetrahydrofolate + Glycine + H2O <=> Tetrahydrofolate + L-Serine (R00945, EC 2.1.2.1). Catalysed by glycine hydroxymethyltransferase: glyA (B0W48_04935).
- Hydroxypyruvate => D-Glycerate. D-Glycerate + NAD+ <=> Hydroxypyruvate + NADH + H+ (R01388, EC 1.1.1.29, 1.1.1.81). Catalysed by glycerate dehydrogenase: B0W48_10745; glyoxylate/hydroxypyruvate reductase: B0W48_13260.
- Hydroxypyruvate => D-Glycerate. D-Glycerate + NADP+ <=> Hydroxypyruvate + NADPH + H+ (R01392, EC 1.1.1.79, 1.1.1.81). Catalysed by glyoxylate/hydroxypyruvate reductase: B0W48_13260.
- D-Glycerate => 3-Phospho-D-glycerate. ATP + D-Glycerate <=> ADP + 3-Phospho-D-glycerate (R01514, EC 2.7.1.31). Catalysed by D-glycerate 3-kinase: B0W48_00600.
- Glycine => Ammonia. Glycine + Tetrahydrofolate + NAD+ <=> 5,10-Methylenetetrahydrofolate + Ammonia + CO2 + NADH + H+ (R01221, EC 1.4.1.27). Catalysed by glycine cleavage system P protein (glycine dehydrogenase): B0W48_05200; dihydrolipoyl dehydrogenase: B0W48_10580, B0W48_12280; glycine cleavage system T protein (aminomethyltransferase): B0W48_05210.
- Glycolate <=> Glyoxylate. Glycolate + NADP+ <=> Glyoxylate + NADPH + H+ (R00465, EC 1.1.1.79). Catalysed by glyoxylate/hydroxypyruvate reductase: B0W48_13260.
- Glycolate <=> Glyoxylate. Glycolate + NAD+ <=> Glyoxylate + NADH + H+ (R00717, EC 1.1.1.29). Catalysed by glycerate dehydrogenase: B0W48_10745.
- L-Glutamate => L-Glutamine. ATP + L-Glutamate + Ammonia <=> ADP + Orthophosphate + L-Glutamine (R00253, EC 6.3.1.2). Catalysed by glutamine synthetase: B0W48_09325.
- Acetate => Acetyl-CoA. ATP + Acetate + CoA <=> AMP + Diphosphate + Acetyl-CoA (R00235, EC 6.2.1.1). Catalysed by acetyl-CoA synthetase: B0W48_11965.
- 4-Hydroxy-2-oxoglutarate <=> Pyruvate + Glyoxylate (R00470, EC 4.1.3.42). Catalysed by 2-dehydro-3-deoxyphosphogluconate aldolase / (4S)-4-hydroxy-2-oxoglutarate aldolase: B0W48_17180.
- N-Formylderivatives => Formate. 10-Formyltetrahydrofolate + H2O <=> Formate + Tetrahydrofolate (R00944, EC 3.5.1.10). Catalysed by formyltetrahydrofolate deformylase: B0W48_11980.

[Modules complete in this genome]
- Glyoxylate cycle (M00012)
- Glycine cleavage system (M00621)
